MapMan bin: Protein biosynthesis > ribosome biogenesis > large ribosomal subunit (LSU) > LSU processome > pre-60S ribosomal subunit nuclear assembly > assembly factor (NOP4)
Species: Eucalyptus grandis
Database: MapMan bin assignment (PLAZA 5.0)
Identifier: 17.1.2.2.1.2
Parent bin: Protein biosynthesis > ribosome biogenesis > large ribosomal subunit (LSU) > LSU processome > pre-60S ribosomal subunit nuclear assembly

Genes assigned to this bin (1):
- LOC104418859 (RNA-binding protein 28)
